Glucagon signaling pathway - Rattus norvegicus (rat)
KEGG pathway rno04922
Organism: Rattus norvegicus (rat) (Eukaryotes > Animals > Mammals > Rodents)
Derived from the reference map by orthology, which does not show that the pathway is active here.
Class: Organismal Systems > Endocrine system

Glucagon is conventionally regarded as a counterregulatory hormone for insulin and plays a critical anti-hypoglycemic role by maintaining glucose homeostasis in both animals and humans. To increase blood glucose, glucagon promotes hepatic glucose output by increasing glycogenolysis and gluconeogenesis and by decreasing glycogenesis and glycolysis in a concerted fashion via multiple mechanisms. Glucagon also stimulates hepatic mitochondrial beta-oxidation to supply energy for glucose production. Glucagon performs its main effect via activation of adenylate cyclase. The adenylate-cyclase-derived cAMP activates protein kinase A (PKA), which then phosphorylates downstream targets, such as cAMP response element binding protein (CREB) and the bifunctional enzyme 6-phosphofructo-2-kinase/ fructose-2,6-bisphosphatase (one of the isoforms being PFK/FBPase 1, encoded by PFKFB1).

Interactions and regulation
  Key: -> activation, -| inhibition, => induced expression, =| repressed expression, --- binding, -+- dissociation, ..> indirect effect, -/- lost interaction, ... state change.
  Akt1/Akt2/Akt3 -> Pde3b
  Pde3b -| 3',5'-Cyclic AMP
  3',5'-Cyclic AMP -> Prkaca/Prkacb
  Prkaca/Prkacb -> Creb3l4 group (Creb3l4, Creb3l3, Creb3l1, Creb3l2, Creb5, Atf4, Creb1, Atf2); Itpr1/Itpr3/Itpr2; Pfkfb1; the complex of Phkg2 group (Phkg2, Phkg1, Phkb, Phka1, Phka2) + Calm1 group (Calm1, Calm3, Calml3, Calml5, Calm2, Calml4) (phosphorylation)
  Prkaca/Prkacb -> Ppp4r3cl3 group (Ppp4r3cl3, Ppp4c, Ppp4r3cl2, Ppp4r3c, Ppp4r3a, Ppp4r3cl1, Ppp4r3b); Prkag1 group (Prkag1, Prkag3, Prkag2, Prkab2, Prkaa1, Prkaa2, Prkab1) (indirect effect)
  Prkaca/Prkacb -| Gys2/Gys1; Pkm/Pkm-ps20 (phosphorylation)
  Creb3l4 group ... Creb3l4 group
  Ppp4r3cl3 group -| Crtc2 (dephosphorylation)
  Crtc2 ... Crtc2
  Prkag1 group -| Acacb/Acaca (phosphorylation)
  the complex of Phkg2 group + Calm1 group -> Pygm/Pygb/Pygl (phosphorylation)
  the complex of Creb3l4 group + Crtc2 + Ep300/Crebbp => Ppargc1a; Sik1; G6pc1/G6pc3/G6pc2; Pck2/Pck1; Cpt1b/Cpt1a/Cpt1c
  Ppargc1a ... Ppargc1a
  Sik1 -| Crtc2 (phosphorylation)
  Gcg -> Gcgr
  Gcgr -> Gnas; Gnaq
  Gnaq -> Plcb1 group (Plcb1, Plcb4, Plcb3, Plcb2)
  Plcb1 group -> D-myo-Inositol 1,4,5-trisphosphate
  D-myo-Inositol 1,4,5-trisphosphate -> Itpr1/Itpr3/Itpr2
  Gnas -> Adcy2
  Adcy2 -> 3',5'-Cyclic AMP
  Calcium cation -> Camk2g group (Camk2g, Camk2b, Camk2d, Camk2a); Ppp3cc group (Ppp3cc, Ppp3ca, Ppp3cb, Ppp3r1, Ppp3r2)
  Ppp3cc group -> Crtc2 (dephosphorylation)
  Camk2g group -> Foxo1 (phosphorylation, indirect effect)
  Foxo1 ... Foxo1
  the complex of Ppargc1a + Ppara => G6pc1/G6pc3/G6pc2; Pck2/Pck1; Cpt1b/Cpt1a/Cpt1c
  the complex of Foxo1 + Ppargc1a => G6pc1/G6pc3/G6pc2; Pck2/Pck1; Cpt1b/Cpt1a/Cpt1c
  Malonyl-CoA -| Cpt1b/Cpt1a/Cpt1c
  Prmt1 -> Foxo1
  beta-D-Fructose 2,6-bisphosphate -> Pfkl/Pfkp/Pfkm
  beta-D-Fructose 2,6-bisphosphate -| Fbp2/Fbp1

Genes
  Akt1 (24185): RAC-alpha serine/threonine-protein kinase [K04456; EC 2.7.11.1]
  Akt2 (25233): RAC-beta serine/threonine-protein kinase [K04456; EC 2.7.11.1]
  Akt3 (29414): RAC-gamma serine/threonine-protein kinase [K04456; EC 2.7.11.1]
  Pde3b (29516): cGMP-inhibited 3',5'-cyclic phosphodiesterase B [K13296; EC 3.1.4.17]
  Gcg (24952): pro-glucagon preproprotein [K05259]
  Gcgr (24953): glucagon receptor precursor [K04583]
  Gnas (24896): SCG6 (secretogranin VI) isoform SCG6 precursor [K04632]
  Adcy2 (81636): adenylate cyclase type 2 [K08042; EC 4.6.1.1]
  Prkaca (25636): cAMP-dependent protein kinase catalytic subunit alpha [K04345; EC 2.7.11.11]
  Prkacb (293508): cAMP-dependent protein kinase catalytic subunit beta [K04345; EC 2.7.11.11]
  Creb1 (81646): cyclic AMP-responsive element-binding protein 1 isoform A [K05870]
  Atf2 (81647): cyclic AMP-dependent transcription factor ATF-2 [K04450]
  Atf4 (79255): cyclic AMP-dependent transcription factor ATF-4 [K04374]
  Creb3l4 (310616): cyclic AMP-responsive element-binding protein 3-like protein 4 [K09048]
  Creb3l1 (362165): cyclic AMP-responsive element-binding protein 3-like protein 1 [K09048]
  Creb3l2 (362339): cyclic AMP-responsive element-binding protein 3-like protein 2 [K09048]
  Creb3l3 (314638): cyclic AMP-responsive element-binding protein 3-like protein 3 [K09048]
  Creb5 (500131): cyclic AMP-responsive element-binding protein 5 [K09047]
  Ppp4r3cl3 (100909486): protein PPP4R3C-like [K17491]
  Ppp4r3cl2 (302447): protein PPP4R3C [K17491]
  Ppp4r3c (302756): protein phosphatase 4 regulatory subunit 3C [K17491]
  Ppp4r3a (314388): serine/threonine-protein phosphatase 4 regulatory subunit 3A isoform 2 [K17491]
  Ppp4r3cl1 (317272): protein PPP4R3C [K17491]
  Ppp4r3b (360993): serine/threonine-protein phosphatase 4 regulatory subunit 3B [K17491]
  Ppp4c (171366): serine/threonine-protein phosphatase 4 catalytic subunit [K15423; EC 3.1.3.16]
  Crtc2 (310615): CREB-regulated transcription coactivator 2 [K16333]
  Crebbp (54244): histone lysine acetyltransferase CREBBP [K04498; EC 2.3.1.48]
  Ep300 (170915): LOW QUALITY PROTEIN: histone acetyltransferase p300 [K04498; EC 2.3.1.48]
  Ppargc1a (83516): peroxisome proliferator-activated receptor gamma coactivator 1-alpha [K07202]
  Sik1 (59329): serine/threonine-protein kinase SIK1 [K19008; EC 2.7.11.1]
  Gnaq (81666): guanine nucleotide-binding protein G(q) subunit alpha [K04634]
  Plcb1 (24654): 1-phosphatidylinositol 4,5-bisphosphate phosphodiesterase beta-1 [K05858; EC 3.1.4.11]
  Plcb3 (29322): 1-phosphatidylinositol 4,5-bisphosphate phosphodiesterase beta-3 [K05858; EC 3.1.4.11]
  Plcb2 (85240): 1-phosphatidylinositol 4,5-bisphosphate phosphodiesterase beta-2 [K05858; EC 3.1.4.11]
  Plcb4 (25031): 1-phosphatidylinositol 4,5-bisphosphate phosphodiesterase beta-4 [K05858; EC 3.1.4.11]
  Itpr1 (25262): inositol 1,4,5-trisphosphate receptor type 1 isoform 3 [K04958]
  Itpr2 (81678): inositol 1,4,5-trisphosphate receptor type 2 [K04959]
  Itpr3 (25679): inositol 1,4,5-trisphosphate receptor type 3 [K04960]
  Ppp3ca (24674): serine/threonine-protein phosphatase 2B catalytic subunit alpha isoform [K04348; EC 3.1.3.16]
  Ppp3cb (24675): serine/threonine-protein phosphatase 2B catalytic subunit beta isoform [K04348; EC 3.1.3.16]
  Ppp3cc (171378): serine/threonine-protein phosphatase 2B catalytic subunit gamma isoform [K04348; EC 3.1.3.16]
  Ppp3r1 (29748): calcineurin subunit B type 1 [K06268]
  Ppp3r2 (29749): calcineurin subunit B type 2 [K06268]
  Camk2a (25400): calcium/calmodulin-dependent protein kinase type II subunit alpha [K04515; EC 2.7.11.17]
  Camk2d (24246): calcium/calmodulin-dependent protein kinase type II subunit delta [K04515; EC 2.7.11.17]
  Camk2b (24245): calcium/calmodulin-dependent protein kinase type II subunit beta isoform 2 [K04515; EC 2.7.11.17]
  Camk2g (171140): calcium/calmodulin-dependent protein kinase type II subunit gamma [K04515; EC 2.7.11.17]
  Foxo1 (84482): forkhead box protein O1 [K07201]
  Sirt1 (309757): NAD-dependent protein deacetylase sirtuin-1 [K11411; EC 2.3.1.286]
  Ppara (25747): peroxisome proliferator-activated receptor alpha [K07294]
  Prmt1 (60421): protein arginine N-methyltransferase 1 [K11434; EC 2.1.1.319]
  Prmt1l1 (100361025): protein arginine N-methyltransferase 1-like [K11434; EC 2.1.1.319]
  G6pc1 (25634): glucose-6-phosphatase [K01084; EC 3.1.3.9]
  G6pc3 (303565): glucose-6-phosphatase 3 [K01084; EC 3.1.3.9]
  Pck1 (362282): phosphoenolpyruvate carboxykinase, cytosolic [GTP] [K01596; EC 4.1.1.32]
  Pck2 (361042): phosphoenolpyruvate carboxykinase [GTP], mitochondrial [K01596; EC 4.1.1.32]
  Cpt1a (25757): carnitine O-palmitoyltransferase 1, liver isoform [K08765; EC 2.3.1.21]
  Cpt1b (25756): carnitine O-palmitoyltransferase 1, muscle isoform [K19523; EC 2.3.1.21]
  Cpt1c (308579): carnitine O-palmitoyltransferase 1, brain isoform [K19524; EC 2.3.1.21]
  Gys2 (25623): glycogen [starch] synthase, liver [K00693; EC 2.4.1.11]
  Gys1 (690987): glycogen [starch] synthase, muscle [K00693; EC 2.4.1.11]
  Phka1 (64561): phosphorylase b kinase regulatory subunit alpha, skeletal muscle isoform [K07190]
  Phkb (361377): phosphorylase b kinase regulatory subunit beta [K07190]
  Phka2 (678739): phosphorylase b kinase regulatory subunit alpha, liver isoform [K07190]
  Phkg2 (140671): phosphorylase b kinase gamma catalytic chain, liver/testis isoform [K00871; EC 2.7.11.19]
  Phkg1 (29353): phosphorylase b kinase gamma catalytic chain, skeletal muscle/heart isoform [K00871; EC 2.7.11.19]
  Calml5 (364774): calmodulin-like protein 5 [K02183]
  Calml3 (307100): calmodulin-like protein 3 [K02183]
  Calml4 (691455): calmodulin-like protein 4 [K02183]
  Calm1 (24242): calmodulin-1 [K02183]
  Calm3 (24244): calmodulin-3 [K02183]
  Calm2 (50663): calmodulin-2 [K02183]
  Pygl (64035): glycogen phosphorylase, liver form [K00688; EC 2.4.1.1]
  Pygb (25739): glycogen phosphorylase, brain form [K00688; EC 2.4.1.1]
  Pygm (24701): glycogen phosphorylase, muscle form [K00688; EC 2.4.1.1]
  Pfkfb1 (24638): 6-phosphofructo-2-kinase/fructose-2, 6-bisphosphatase 1 isoform 1 [K19028; EC 2.7.1.105, 3.1.3.46]
  Prkaa1 (65248): 5'-AMP-activated protein kinase catalytic subunit alpha-1 [K07198; EC 2.7.11.31]
  Prkaa2 (78975): 5'-AMP-activated protein kinase catalytic subunit alpha-2 [K07198; EC 2.7.11.31]
  Prkab1 (83803): 5'-AMP-activated protein kinase subunit beta-1 [K07199]
  Prkab2 (64562): 5'-AMP-activated protein kinase subunit beta-2 [K07199]
  Prkag1 (25520): 5'-AMP-activated protein kinase subunit gamma-1 [K07200]
  Prkag3 (301518): 5'-AMP-activated protein kinase subunit gamma-3 [K07200]
  Acaca (60581): acetyl-CoA carboxylase 1 [K11262; EC 6.4.1.2, 6.3.4.14, 2.1.3.15]
  Acacb (116719): acetyl-CoA carboxylase 2 precursor [K01946; EC 6.4.1.2, 6.3.4.14, 2.1.3.15]
  Slc2a1 (24778): solute carrier family 2, facilitated glucose transporter member 1 [K07299]
  Slc2a2 (25351): solute carrier family 2, facilitated glucose transporter member 2 [K07593]
  Gck (24385): hexokinase-4 isoform 2 [K12407; EC 2.7.1.2]
  Fbp1 (24362): fructose-1,6-bisphosphatase 1 [K03841; EC 3.1.3.11]
  Fbp2 (114508): fructose-1,6-bisphosphatase isozyme 2 [K03841; EC 3.1.3.11]
  Pfkm (65152): ATP-dependent 6-phosphofructokinase, muscle type [K00850; EC 2.7.1.11]
  Pfkl (25741): ATP-dependent 6-phosphofructokinase, liver type [K00850; EC 2.7.1.11]
  Pfkp (60416): ATP-dependent 6-phosphofructokinase, platelet type [K00850; EC 2.7.1.11]
  Pgam1 (24642): phosphoglycerate mutase 1 [K01834; EC 5.4.2.11]
  Pgam2 (24959): phosphoglycerate mutase 2 [K01834; EC 5.4.2.11]
  Pkm (25630): pyruvate kinase PKM [K00873; EC 2.7.1.40]
  Pkml1 (100362738): pyruvate kinase PKM-like [K00873; EC 2.7.1.40]
  Pdha2 (117098): pyruvate dehydrogenase E1 component subunit alpha, testis-specific form, mitochondrial precursor [K00161; EC 1.2.4.1]
  Pdha1 (29554): pyruvate dehydrogenase E1 component subunit alpha, somatic form, mitochondrial precursor [K00161; EC 1.2.4.1]
  Pdhb (289950): pyruvate dehydrogenase E1 component subunit beta, mitochondrial precursor [K00162; EC 1.2.4.1]
  Ldha (24533): L-lactate dehydrogenase A chain [K00016; EC 1.1.1.27]
  Ldhb (24534): L-lactate dehydrogenase B chain isoform Ldhb [K00016; EC 1.1.1.27]
  Ldhc (29634): L-lactate dehydrogenase C chain [K00016; EC 1.1.1.27]
  Ldhal6b (369018): L-lactate dehydrogenase A-like 6B [K00016; EC 1.1.1.27]
  Ldhal1 (500965): L-lactate dehydrogenase A chain-like [K00016; EC 1.1.1.27]

Compounds on the reference map, across all species
Pyruvate; Acetyl-CoA; 2-Oxoglutarate; D-Glucose; Oxaloacetate; Acyl-CoA; Succinate; Phosphoenolpyruvate; Calcium cation; Malonyl-CoA; D-Fructose 6-phosphate; D-Glucose 1-phosphate; Fumarate; (S)-Malate; Citrate; Glycogen; (S)-Lactate; 3-Phospho-D-glycerate; Isocitrate; D-Fructose 1,6-bisphosphate; 3',5'-Cyclic AMP; 2-Phospho-D-glycerate; beta-D-Fructose 2,6-bisphosphate; alpha-D-Glucose 6-phosphate; beta-D-Glucose 6-phosphate; D-myo-Inositol 1,4,5-trisphosphate

Related pathways
  Glycolysis / Gluconeogenesis; Citrate cycle (TCA cycle); Fatty acid biosynthesis; Oxidative phosphorylation; Calcium signaling pathway; cAMP signaling pathway; FoxO signaling pathway; Insulin signaling pathway

References
  Jiang G and Zhang BB. Glucagon and regulation of glucose metabolism. Am J Physiol Endocrinol Metab 284:E671-8 (2003) doi:10.1152/ajpendo.00492.2002
  Rui L. Energy metabolism in the liver. Compr Physiol 4:177-97 (2014) doi:10.1002/cphy.c130024
  Jitrapakdee S. Transcription factors and coactivators controlling nutrient and hormonal regulation of hepatic gluconeogenesis. Int J Biochem Cell Biol 44:33-45 (2012) doi:10.1016/j.biocel.2011.10.001
  Desvergne B et al. Transcriptional regulation of metabolism. Physiol Rev 86:465-514 (2006) doi:10.1152/physrev.00025.2005
  Hardie DG. Organismal carbohydrate and lipid homeostasis. Cold Spring Harb Perspect Biol 4:a006031 (2012) doi:10.1101/cshperspect.a006031
  Hasenour CM et al. Emerging role of AMP-activated protein kinase in endocrine control of metabolism in the liver. Mol Cell Endocrinol 366:152-62 (2013) doi:10.1016/j.mce.2012.06.018
  Quesada I et al. Physiology of the pancreatic alpha-cell and glucagon secretion: role in glucose homeostasis and diabetes. J Endocrinol 199:5-19 (2008) doi:10.1677/JOE-08-0290
  Oh KJ et al. CREB and FoxO1: two transcription factors for the regulation of hepatic gluconeogenesis. BMB Rep 46:567-74 (2013) doi:10.5483/BMBRep.2013.46.12.248
  Cheng A and Saltiel AR. More TORC for the gluconeogenic engine. Bioessays 28:231-4 (2006) doi:10.1002/bies.20375
  Altarejos JY and Montminy M. CREB and the CRTC co-activators: sensors for hormonal and metabolic signals. Nat Rev Mol Cell Biol 12:141-51 (2011) doi:10.1038/nrm3072
  Pernicova I and Korbonits M. Metformin--mode of action and clinical implications for diabetes and cancer. Nat Rev Endocrinol 10:143-56 (2014) doi:10.1038/nrendo.2013.256
  Hirota K and Fukamizu A. Transcriptional regulation of energy metabolism in the liver. J Recept Signal Transduct Res 30:403-9 (2010) doi:10.3109/10799893.2010.509730
  Chalkiadaki A and Guarente L. Metabolic signals regulate SIRT1 expression. EMBO Rep 12:985-6 (2011) doi:10.1038/embor.2011.179
  Chalkiadaki A and Guarente L. Sirtuins mediate mammalian metabolic responses to nutrient availability. Nat Rev Endocrinol 8:287-96 (2012) doi:10.1038/nrendo.2011.225
  Tang BL and Chua CE. Is systemic activation of Sirt1 beneficial for ageing-associated metabolic disorders? Biochem Biophys Res Commun 391:6-10 (2010) doi:10.1016/j.bbrc.2009.11.016
  Ozcan L et al. Calcium signaling through CaMKII regulates hepatic glucose production in fasting and obesity. Cell Metab 15:739-51 (2012) doi:10.1016/j.cmet.2012.03.002
  Wang Y et al. Inositol-1,4,5-trisphosphate receptor regulates hepatic gluconeogenesis in fasting and diabetes. Nature 485:128-32 (2012) doi:10.1038/nature10988
